Pathway: Cadherin signaling - Telopea speciosissima (New South Wales waratah)
KEGG pathway tss04519
Organism: Telopea speciosissima (New South Wales waratah) (Eukaryotes > Plants > Eudicots > Protea family)
Projected from a reference pathway through KEGG orthologs, so not all of it need apply to this organism.

[Interactions and regulation (reference wiring, genes placed by orthology)]
- The complex of 122660801 [C3ORF10] + 122638544 [NCKAP1]/122650125 [NCKAP1] + 122667865 [CYFIP] activates 122648584 [ARPC5] group (122648584 [ARPC5], 122664381 [ARPC5], 122670146 [ARPC4], 122653264 [ARPC3], 122652903 [ARPC1A_B], 122647849 [ACTR3], 122653876 [ACTR3], 122656643 [ACTR2], 122643031 [ARPC2], 122652923 [ARPC2]).
- 122669948 [MAP2K1] activates 122647232 [ERK]/122651430 [ERK] by phosphorylation.
- The complex of 122660801 [C3ORF10] + 122638544 [NCKAP1]/122650125 [NCKAP1] + 122667865 [CYFIP] activates 122648584 [ARPC5] group.

[Genes]
- 122639288: rac-like GTP-binding protein RAC2 [K04392]
- 122648164: rac-like GTP-binding protein 5 [K04392]
- 122649128: rac-like GTP-binding protein RAC2 isoform X1 [K04392]
- 122650319: rac-like GTP-binding protein RAC2 [K04392]
- 122655945: rac-like GTP-binding protein ARAC7 [K04392]
- 122656764: rac-like GTP-binding protein ARAC8 isoform X1 [K04392]
- 122661526: rac-like GTP-binding protein 5 [K04392]
- 122670331: rac-like GTP-binding protein 3 [K04392]
- 122671238: rac-like GTP-binding protein ARAC7 isoform X1 [K04392]
- 122655810: shaggy-related protein kinase kappa [K03083; EC 2.7.11.26]
- 122657996: histone acetyltransferase HAC1-like isoform X1 [K04498; EC 2.3.1.48]
- 122661261: histone acetyltransferase HAC1-like isoform X1 [K04498; EC 2.3.1.48]
- 122665614: histone acetyltransferase HAC1-like [K04498; EC 2.3.1.48]
- 122646544: MOB kinase activator-like 1A [K06685]
- 122670054: MOB kinase activator-like 1A [K06685]
- 122669948: mitogen-activated protein kinase kinase 6 isoform X1 [K04368; EC 2.7.12.2]
- 122647232: mitogen-activated protein kinase homolog NTF6-like [K04371; EC 2.7.11.24]
- 122651430: mitogen-activated protein kinase homolog NTF6-like [K04371; EC 2.7.11.24]
- 122638859: 14-3-3-like protein E [K06630]
- 122639746: 14-3-3-like protein
- isoform: X1 [K06630]
- 122641707: 14-3-3-like protein [K06630]
- 122648185: 14-3-3-like protein [K06630]
- 122648634: 14-3-3-like protein [K06630]
- 122652101: 14-3-3-like protein
- 122656663: 14-3-3 protein 7 isoform X1 [K06630]
- 122657142: 14-3-3-like protein GF14 iota [K06630]
- 122661279: 14-3-3-like protein GF14 kappa isoform X1 [K06630]
- 122665186: 14-3-3-like protein [K06630]
- 122669796: 14-3-3 protein 7-like [K06630]
- 122670696: 14-3-3-like protein GF14 iota [K06630]
- 122638544: protein NAP1-like isoform X1 [K05750]
- 122650125: protein NAP1-like isoform X1 [K05750]
- 122667865: protein PIR [K05749]
- 122660801: protein BRICK 1 isoform X1 [K05752]
- 122656643: actin-related protein 2 [K17260]
- 122647849: actin-related protein 3 [K18584]
- 122653876: actin-related protein 3-like [K18584]
- 122652903: actin-related protein 2/3 complex subunit 1A-like [K05757]
- 122643031: actin-related protein 2/3 complex subunit 2B [K05758]
- 122652923: actin-related protein 2/3 complex subunit 2A [K05758]
- 122653264: actin-related protein 2/3 complex subunit 3 isoform X1 [K05756]
- 122670146: actin-related protein 2/3 complex subunit 4 isoform X1 [K05755]
- 122648584: actin-related protein 2/3 complex subunit 5A-like [K05754]
- 122664381: actin-related protein 2/3 complex subunit 5A [K05754]
- 122655563: presenilin-like protein At2g29900 [K04505; EC 3.4.23.-]
- 122660170: presenilin-like protein At1g08700 isoform X1 [K04505; EC 3.4.23.-]
- 122663765: probable gamma-secretase subunit PEN-2 [K06170]
- 122646240: nicastrin [K06171]
- 122670328: gamma-secretase subunit APH1-like isoform X1 [K06172]
- 122640814: serine/threonine-protein phosphatase PP1-like [K06269; EC 3.1.3.16]
- 122642080: serine/threonine-protein phosphatase PP1-like [K06269; EC 3.1.3.16]
- 122652257: serine/threonine-protein phosphatase PP1-like [K06269; EC 3.1.3.16]
- 122655973: serine/threonine-protein phosphatase PP1-like [K06269; EC 3.1.3.16]
- 122657563: serine/threonine-protein phosphatase PP1-like isoform X1 [K06269; EC 3.1.3.16]
- 122662045: serine/threonine-protein phosphatase PP1-like [K06269; EC 3.1.3.16]
- 122664555: serine/threonine-protein phosphatase PP1 isoform X1 [K06269; EC 3.1.3.16]
- 122670014: serine/threonine-protein phosphatase PP1-like [K06269; EC 3.1.3.16]
- 122672318: serine/threonine-protein phosphatase PP1 [K06269; EC 3.1.3.16]
- 122672872: serine/threonine-protein phosphatase PP1-like [K06269; EC 3.1.3.16]
